Biotin biosynthesis in Gossypium harknessii

Class: Cofactor biosynthesis. Proteins placed by automatic annotation (unreviewed entries).

Other members. Genes: Gohar_018066 (A0A7J9G8L8)
